Solute transport > primary active transport > P-type ATPase superfamily > P5 family > P5-type cation-transporting ATPase (MIA)
Secale cereale, MapMan bin assignment (PLAZA 5.0)

Identifier: 24.1.2.5.1
Parent bin: Solute transport > primary active transport > P-type ATPase superfamily > P5 family

Genes assigned to this bin (3):
- GWHGASIY020282
- GWHGASIY003325
- GWHGASIY003337
